A KEGG organism pathway
Organism: Chlorella variabilis (Eukaryotes > Plants > Green algae > Trebouxiophyceae)
Genes are placed on KEGG's reference pathway by orthology. The organism may not use every step.

Genes
CHLNCDRAFT_32941: hypothetical protein [K10609]
CHLNCDRAFT_29381: hypothetical protein [K10610]
CHLNCDRAFT_26064: hypothetical protein [K10140]
CHLNCDRAFT_20970: hypothetical protein [K10570]
CHLNCDRAFT_134981: hypothetical protein [K10841]
CHLNCDRAFT_59036: hypothetical protein [K03010; EC 2.7.7.6]
CHLNCDRAFT_144215: hypothetical protein [K03011]
CHLNCDRAFT_145153: hypothetical protein [K03012]
CHLNCDRAFT_134695: hypothetical protein [K03013]
CHLNCDRAFT_48698: hypothetical protein [K03013]
CHLNCDRAFT_21734: hypothetical protein [K03014]
CHLNCDRAFT_36106: hypothetical protein [K03015]
CHLNCDRAFT_33921: hypothetical protein [K03016]
CHLNCDRAFT_25864: hypothetical protein [K03017]
CHLNCDRAFT_19532: hypothetical protein [K03007]
CHLNCDRAFT_19308: hypothetical protein [K03009]
CHLNCDRAFT_34107: hypothetical protein [K02202; EC 2.7.11.22, 2.7.11.23]
CHLNCDRAFT_140536: hypothetical protein [K10842]
CHLNCDRAFT_57434: hypothetical protein [K10843; EC 5.6.2.4]
CHLNCDRAFT_143775: hypothetical protein [K10845]
CHLNCDRAFT_139847: hypothetical protein [K03141]
CHLNCDRAFT_25123: hypothetical protein [K03144]
CHLNCDRAFT_30347: hypothetical protein [K07466]
CHLNCDRAFT_59111: hypothetical protein [K07466]
CHLNCDRAFT_140549: hypothetical protein [K10739]
CHLNCDRAFT_140465: hypothetical protein [K10740]
CHLNCDRAFT_134272: hypothetical protein [K10848; EC 3.1.-.-]
CHLNCDRAFT_19196: hypothetical protein [K10849]
CHLNCDRAFT_137624: hypothetical protein [K02327; EC 2.7.7.7]
CHLNCDRAFT_140309: DNA polymerase delta subunit [K02327; EC 2.7.7.7]
CHLNCDRAFT_35821: hypothetical protein [K02328]
CHLNCDRAFT_141301: hypothetical protein [K03504]
CHLNCDRAFT_15250: hypothetical protein [K03505]
CHLNCDRAFT_26745: hypothetical protein [K02324; EC 2.7.7.7]
CHLNCDRAFT_141171: hypothetical protein [K02325; EC 2.7.7.7]
CHLNCDRAFT_14739: hypothetical protein [K02326; EC 2.7.7.7]
CHLNCDRAFT_139488: hypothetical protein [K04802]
CHLNCDRAFT_59751: hypothetical protein [K04802]
CHLNCDRAFT_48527: hypothetical protein [K10755]
CHLNCDRAFT_59565: hypothetical protein [K10755]
CHLNCDRAFT_145161: hypothetical protein [K10756]
CHLNCDRAFT_35851: hypothetical protein [K10756]
CHLNCDRAFT_28217: hypothetical protein [K10747; EC 6.5.1.1, 6.5.1.6, 6.5.1.7]
CHLNCDRAFT_135766: hypothetical protein
CHLNCDRAFT_55707: hypothetical protein

Name of this pathway: Nucleotide excision repair - Chlorella variabilis
KEGG pathway cvr03420
Class: Genetic Information Processing > Replication and repair

Nucleotide excision repair (NER) is a mechanism to recognize and repair bulky DNA damage caused by compounds, environmental carcinogens, and exposure to UV-light. In humans hereditary defects in the NER pathway are linked to at least three diseases: xeroderma pigmentosum (XP), Cockayne syndrome (CS), and trichothiodystrophy (TTD). The repair of damaged DNA involves at least 30 polypeptides within two different sub-pathways of NER known as transcription-coupled repair (TCR-NER) and global genome repair (GGR-NER). TCR refers to the expedited repair of lesions located in the actively transcribed strand of genes by RNA polymerase II (RNAP II). In GGR-NER the first step of damage recognition involves XPC-hHR23B complex together with XPE complex (in prokaryotes, uvrAB complex). The following steps of GGR-NER and TCR-NER are similar.
